Organism: Oryza sativa ssp. japonica
Source: MapMan bin assignment (PLAZA 5.0)

Genes assigned to this bin (17):
LOC107276066, LOC107276349, LOC4325162, LOC4327245, LOC4328461, LOC4328482, LOC4334685, LOC4336597, LOC4337258, LOC4338766, LOC4341729, LOC4341986, LOC4345998, LOC4346133, LOC4347516, LOC9270355, LOC9270639

MapMan bin: RNA biosynthesis > transcriptional regulation > transcription factor (SBP)
Identifier: 15.5.18
Parent bin: RNA biosynthesis > transcriptional regulation
